Organism: Streptosporangium album. Proteins placed by automatic annotation (unreviewed entries).

Member: diacylglycerol O-acyltransferase (EC 2.3.1.20). Genes: FHR32_006966 (A0A7W7S299)
  an acyl-CoA + a 1,2-diacyl-sn-glycerol = a triacyl-sn-glycerol + CoA [RHEA:10868]

Pathway: triacylglycerol biosynthesis (glycerolipid metabolism) in Streptosporangium album.
